L-isoleucine biosynthesis in Brucella cytisi

Class: Amino-acid biosynthesis. Proteins placed by automatic annotation (unreviewed entries).

Sub-pathway: 2-oxobutanoate from L-threonine
Step 1 of 1: threonine ammonia-lyase (EC 4.3.1.19). Genes: ilvA (BLA27_02145, A0A1J6HRL5)
  L-threonine = 2-oxobutanoate + NH4(+) [RHEA:22108]

Sub-pathway: 2-oxobutanoate from pyruvate
Step 1 of 3: (R)-citramalate synthase (EC 2.3.3.21). Genes: BLA27_08965 (A0A1J6HMX1)
  pyruvate + acetyl-CoA + H2O = (3R)-citramalate + CoA + H(+) [RHEA:19045]

Sub-pathway: L-isoleucine from 2-oxobutanoate
Step 1 of 4: acetolactate synthase (EC 2.2.1.6). Genes: BLA27_00480 (A0A1J6I4T4), BLA27_00485 (A0A1J6IBX0)
  2 pyruvate + H(+) = (2S)-2-acetolactate + CO2 [RHEA:25249]
Step 2 of 4: ketol-acid reductoisomerase (NADP(+)) (EC 1.1.1.86); ketol-acid reductoisomerase [NAD(P)(+)] (EC 1.1.1.383). Genes: ilvC (BLA27_00525, A0A1J6HQN4)
  (2R)-2,3-dihydroxy-3-methylbutanoate + NADP(+) = (2S)-2-acetolactate + NADPH + H(+) [RHEA:22068]
  (2R,3R)-2,3-dihydroxy-3-methylpentanoate + NADP(+) = (S)-2-ethyl-2-hydroxy-3-oxobutanoate + NADPH + H(+) [RHEA:13493]
Step 3 of 4: dihydroxy-acid dehydratase (EC 4.2.1.9). Genes: ilvD (BLA27_17840, A0A1J6IAT5)
  (2R,3R)-2,3-dihydroxy-3-methylpentanoate = (S)-3-methyl-2-oxopentanoate + H2O [RHEA:27694]
  (2R)-2,3-dihydroxy-3-methylbutanoate = 3-methyl-2-oxobutanoate + H2O [RHEA:24809]
Step 4 of 4: branched-chain-amino-acid transaminase (EC 2.6.1.42). Genes: ilvE (BLA27_21480, A0A1J6HXX5)
  L-valine + 2-oxoglutarate = 3-methyl-2-oxobutanoate + L-glutamate [RHEA:24813]
  L-isoleucine + 2-oxoglutarate = (S)-3-methyl-2-oxopentanoate + L-glutamate [RHEA:24801]
  L-leucine + 2-oxoglutarate = 4-methyl-2-oxopentanoate + L-glutamate [RHEA:18321]
